L-threonine biosynthesis in Amantichitinum ursilacus

Class: Amino-acid biosynthesis. Proteins placed by automatic annotation (unreviewed entries).

Sub-pathway: L-threonine from L-aspartate
Step 1 of 5: aspartate kinase (EC 2.7.2.4). Genes: ask (WG78_07350, A0A0N0XJR9)
  L-aspartate + ATP = 4-phospho-L-aspartate + ADP [RHEA:23776]
Step 2 of 5: aspartate-semialdehyde dehydrogenase (EC 1.2.1.11). Genes: asd (WG78_05260, A0A0N0XKB3)
  L-aspartate 4-semialdehyde + phosphate + NADP(+) = 4-phospho-L-aspartate + NADPH + H(+) [RHEA:24284]
Step 4 of 5: homoserine kinase (EC 2.7.1.39). Genes: thrB (WG78_13305, A0A0N0GMT0)
  L-homoserine + ATP = O-phospho-L-homoserine + ADP + H(+) [RHEA:13985]

Not placed at a step:
Other members. Genes: hom (WG78_08965, A0A0N1JSU0)
